Pathway: Cobalamin transport and metabolism - Niveispirillum cyanobacteriorum
KEGG pathway ncb04980
Organism: Niveispirillum cyanobacteriorum (Prokaryotes > Bacteria > Alphaproteobacteria > Niveispirillum)
Derived from the reference map by orthology, which does not show that the pathway is active here.
Class: Organismal Systems > Digestive system

## Interactions and regulation (reference wiring, genes placed by orthology)
C0V82_11255 [MMAB] activates Cob(II)alamin by binding.
Cobamide coenzyme activates C0V82_25025 [MUT].
Cobamide coenzyme binds C0V82_12530 [MMAA].
C0V82_12530 [MMAA] binds C0V82_25025 [MUT].

## Genes
C0V82_11255: ATP:cob(I)alamin adenosyltransferase [K00798; EC 2.5.1.17]
C0V82_12530: methylmalonyl Co-A mutase-associated GTPase MeaB [K07588; EC 3.6.5.-]
C0V82_25025: methylmalonyl-CoA mutase [K01847; EC 5.4.99.2]
C0V82_01650: methionine synthase [K00548; EC 2.1.1.13]
C0V82_01655: 5-methyltetrahydrofolate--homocysteine methyltransferase [K00548; EC 2.1.1.13]
